Malonyl-CoA biosynthesis in Falsochrobactrum ovis

Class: Lipid metabolism. Proteins placed by automatic annotation (unreviewed entries).

Sub-pathway: malonyl-CoA from acetyl-CoA
Step 1 of 1: biotin carboxylase (EC 6.3.4.14). Genes: C7374_106106 (A0A364JUY2)
  N(6)-biotinyl-L-lysyl-[protein] + hydrogencarbonate + ATP = N(6)-carboxybiotinyl-L-lysyl-[protein] + ADP + phosphate + H(+) [RHEA:13501]
Step 1 of 1: acetyl-CoA carboxytransferase (EC 2.1.3.15). Genes: accA (C7374_101118, A0A364JYI4), accD (C7374_101187, A0A364JYU1)
  N(6)-carboxybiotinyl-L-lysyl-[protein] + acetyl-CoA = N(6)-biotinyl-L-lysyl-[protein] + malonyl-CoA [RHEA:54728]

Not placed at a step:
Member: propionyl-CoA carboxylase (EC 6.4.1.3). Genes: C7374_102318 (A0A364JY02)
  propanoyl-CoA + hydrogencarbonate + ATP = (S)-methylmalonyl-CoA + ADP + phosphate + H(+) [RHEA:23720]
